MapMan bin: Cell cycle organisation > DNA replication > elongation > DNA-tracking platform > PCNA sliding clamp loader complex > component RFC4
Species: Marchantia polymorpha
Database: MapMan bin assignment (PLAZA 5.0)
Identifier: 13.2.3.4.2.4
Parent bin: Cell cycle organisation > DNA replication > elongation > DNA-tracking platform > PCNA sliding clamp loader complex

Genes assigned to this bin (1):
- Mapoly0014s0096
